A KEGG organism pathway
Organism: Agaricus bisporus var. burnettii JB137-S8 (Eukaryotes > Fungi > Basidiomycetes > Agaricomycetes)
The steps and any description are KEGG's general ones. This genome's genes are matched to them by orthology.

[Interactions and regulation (reference wiring, genes placed by orthology)]
* 3',5'-Cyclic AMP activates AGABI1DRAFT_84160.
* AGABI1DRAFT_81726 activates AGABI1DRAFT_87772.

[Genes]
* AGABI1DRAFT_81726 (AGABI1DRAFT81726): hypothetical protein [K04536]
* AGABI1DRAFT_84160 (AGABI1DRAFT84160): hypothetical protein [K04345; EC 2.7.11.11]
* AGABI1DRAFT_102615 (AGABI1DRAFT102615): hypothetical protein [K04630]
* AGABI1DRAFT_116493 (AGABI1DRAFT116493): hypothetical protein [K04630]
* AGABI1DRAFT_123478 (AGABI1DRAFT123478): hypothetical protein [K04630]
* AGABI1DRAFT_132402 (AGABI1DRAFT132402): hypothetical protein [K04630]
* AGABI1DRAFT_36876 (AGABI1DRAFT36876): hypothetical protein [K04630]
* AGABI1DRAFT_65844 (AGABI1DRAFT65844): hypothetical protein [K08187]
* AGABI1DRAFT_87772 (AGABI1DRAFT87772): hypothetical protein [K04513]
* AGABI1DRAFT_112337 (AGABI1DRAFT112337): hypothetical protein [K07297]
* AGABI1DRAFT_115647 (AGABI1DRAFT115647): hypothetical protein [K07297]

Name of this pathway: Hormone signaling - Agaricus bisporus var. burnettii JB137-S8
KEGG pathway abp04081
Class: Environmental Information Processing > Signaling molecules and interaction
